A KEGG organism pathway
Organism: Dipodomys spectabilis (banner-tailed kangaroo rat) (Eukaryotes > Animals > Mammals > Rodents)
Genes are placed on KEGG's reference pathway by orthology. The organism may not use every step.

Reaction sequence 1:
(1) D-Fructose 6-phosphate => D-Glucosamine 6-phosphate. L-Glutamine + D-Fructose 6-phosphate <=> L-Glutamate + D-Glucosamine 6-phosphate (R00768, EC 2.6.1.16). Catalysed by glutamine---fructose-6-phosphate transaminase (isomerizing): Gfpt1 (122110514), Gfpt2 (122115425).
(2) D-Glucosamine 6-phosphate => N-Acetyl-D-glucosamine 6-phosphate. Acetyl-CoA + D-Glucosamine 6-phosphate <=> CoA + N-Acetyl-D-glucosamine 6-phosphate (R02058, EC 2.3.1.4). Catalysed by glucosamine-phosphate N-acetyltransferase: Gnpnat1 (122106538).
(3) N-Acetyl-D-glucosamine 6-phosphate <=> N-Acetyl-alpha-D-glucosamine 1-phosphate (R08193, EC 5.4.2.3). Catalysed by phosphoacetylglucosamine mutase: Pgm3 (122100765).
(4) N-Acetyl-alpha-D-glucosamine 1-phosphate => UDP-N-acetyl-alpha-D-glucosamine. UTP + N-Acetyl-alpha-D-glucosamine 1-phosphate <=> Diphosphate + UDP-N-acetyl-alpha-D-glucosamine (R00416, EC 2.7.7.23). Catalysed by UDP-N-acetylglucosamine/UDP-N-acetylgalactosamine diphosphorylase: Uap1 (122103801), Uap1l1 (122099709).

Reaction sequence 2:
(1) alpha-D-Glucose => alpha-D-Glucose 6-phosphate. ATP + alpha-D-Glucose <=> ADP + alpha-D-Glucose 6-phosphate (R01786, EC 2.7.1.1, 2.7.1.2). Catalysed by hexokinase: Hk3 (122096516), Hk1 (122122251), Hkdc1 (122122283), 122098737, Hk2 (122125146); glucokinase: Gck (122128065).
(2) alpha-D-Glucose 6-phosphate <=> D-Glucose 1-phosphate. D-Glucose 1-phosphate <=> alpha-D-Glucose 6-phosphate (R00959, EC 5.4.2.2). Catalysed by phosphoglucomutase: Pgm1 (122108898); phosphoglucomutase / phosphopentomutase: Pgm2 (122106884).
(3) D-Glucose 1-phosphate <=> UDP-glucose. UTP + D-Glucose 1-phosphate <=> Diphosphate + UDP-glucose (R00289, EC 2.7.7.9). Catalysed by UTP--glucose-1-phosphate uridylyltransferase: Ugp2 (122117465).

Reaction sequence 3:
(1) D-Mannose => D-Mannose 6-phosphate. ATP + D-Mannose <=> ADP + D-Mannose 6-phosphate (R01326, EC 2.7.1.1). Catalysed by hexokinase: Hk3, Hk1, Hkdc1, 122098737, Hk2.
(2) D-Mannose 6-phosphate <=> D-Mannose 1-phosphate (R01818, EC 5.4.2.8). Catalysed by phosphomannomutase: Pmm1 (122123577), Pmm2 (122123909).
(3) D-Mannose 1-phosphate <=> GDP-mannose. GTP + D-Mannose 1-phosphate <=> Diphosphate + GDP-mannose (R00885, EC 2.7.7.13). Catalysed by mannose-1-phosphate guanylyltransferase: Gmppb (122095642), Gmppa (122107498).

Reaction sequence 4:
(1) alpha-D-Galactose => alpha-D-Galactose 1-phosphate. ATP + alpha-D-Galactose <=> ADP + alpha-D-Galactose 1-phosphate (R01092, EC 2.7.1.6). Catalysed by galactokinase: Galk1 (122128378).
(2) alpha-D-Galactose 1-phosphate <=> UDP-alpha-D-galactose. UDP-glucose + alpha-D-Galactose 1-phosphate <=> D-Glucose 1-phosphate + UDP-alpha-D-galactose (R00955, EC 2.7.7.12). Catalysed by UDPglucose--hexose-1-phosphate uridylyltransferase: Galt (122121260).

Reaction sequence 5:
(1) L-Fucose => L-Fucose 1-phosphate. ATP + L-Fucose <=> ADP + L-Fucose 1-phosphate (R03161, EC 2.7.1.52). Catalysed by fucokinase: Fcsk (122126111).
(2) L-Fucose 1-phosphate <=> GDP-L-fucose. GTP + L-Fucose 1-phosphate <=> Diphosphate + GDP-L-fucose (R01951, EC 2.7.7.30). Catalysed by fucose-1-phosphate guanylyltransferase: Fpgt (122109225).

Reaction sequence 6 (genes listed for only part of it):
(1) UDP-glucose => UDP-glucuronate. UDP-glucose + H2O + 2 NAD+ <=> UDP-glucuronate + 2 NADH + 2 H+ (R00286, EC 1.1.1.22). Catalysed by UDPglucose 6-dehydrogenase: Ugdh (122106869).
(2) UDP-glucuronate => UDP-D-xylose. UDP-glucuronate <=> UDP-D-xylose + CO2 (R01384, EC 4.1.1.35). Catalysed by UDP-glucuronate decarboxylase: Uxs1 (122121326).
(3) UDP-D-xylose <=> UDP-L-arabinose. Reaction R01473. No gene is listed for this step.

Further reactions:
  N-Acetyl-alpha-D-galactosamine 1-phosphate <=> UDP-N-acetyl-D-galactosamine. UTP + N-Acetyl-alpha-D-galactosamine 1-phosphate <=> Diphosphate + UDP-N-acetyl-D-galactosamine (R10183, EC 2.7.7.83). Catalysed by UDP-N-acetylglucosamine/UDP-N-acetylgalactosamine diphosphorylase: Uap1, Uap1l1.
  N-Acetyl-D-glucosamine => N-Acetyl-D-glucosamine 6-phosphate. ATP + N-Acetyl-D-glucosamine <=> ADP + N-Acetyl-D-glucosamine 6-phosphate (R01201, EC 2.7.1.59). Catalysed by N-acetylglucosamine kinase: Nagk (122125196).
  D-Fructose 6-phosphate <=> D-Mannose 6-phosphate. D-Mannose 6-phosphate <=> D-Fructose 6-phosphate (R00772, EC 5.3.1.8). Catalysed by mannose-6-phosphate isomerase: Mpi (122098443).
  UDP-glucose <=> UDP-alpha-D-galactose (R00291, EC 5.1.3.2). Catalysed by UDP-glucose 4-epimerase: Gale (122115173).
  D-Glucosamine 6-phosphate => D-Fructose 6-phosphate. D-Glucosamine 6-phosphate + H2O <=> D-Fructose 6-phosphate + Ammonia (R00765, EC 3.5.99.6). Catalysed by glucosamine-6-phosphate deaminase: Gnpda2 (122106671), Gnpda1 (122118098).
  Chitin => N-Acetyl-D-glucosamine. Chitin + H2O <=> N-Acetyl-D-glucosamine + Chitin (R01206, EC 3.2.1.14). Catalysed by chitinase: Chia (122107458), Chit1 (122109625).
  N-Acetyl-D-glucosamine <=> N-Acetyl-D-mannosamine (R01207, EC 5.1.3.8). Catalysed by N-acylglucosamine 2-epimerase: Renbp (122097020).
  N-Acetyl-D-mannosamine => N-Acetyl-D-mannosamine 6-phosphate. ATP + N-Acetyl-D-mannosamine <=> ADP + N-Acetyl-D-mannosamine 6-phosphate (R02705, EC 2.7.1.60). Catalysed by bifunctional UDP-N-acetylglucosamine 2-epimerase / N-acetylmannosamine kinase: Gne (122123822).
  N-Acetyl-D-glucosamine 6-phosphate => D-Glucosamine 6-phosphate. N-Acetyl-D-glucosamine 6-phosphate + H2O <=> D-Glucosamine 6-phosphate + Acetate (R02059, EC 3.5.1.25). Catalysed by N-acetylglucosamine-6-phosphate deacetylase: Amdhd2 (122123900).
  D-Glucosamine => D-Glucosamine 6-phosphate. ATP + D-Glucosamine <=> ADP + D-Glucosamine 6-phosphate (R01961, EC 2.7.1.1). Catalysed by hexokinase: Hk3, Hk1, Hkdc1, 122098737, Hk2.
  Chitin => Chitobiose. Chitin + H2O <=> Chitobiose + Chitin (R02334, EC 3.2.1.14). Catalysed by chitinase: Chia, Chit1.
  Chitobiose => N-Acetyl-D-glucosamine. Chitobiose + H2O <=> 2 N-Acetyl-D-glucosamine (R00022, EC 3.2.1.52). Catalysed by hexosaminidase: Hexa (122122979), Hexb (122117097).
  alpha-D-Glucose 6-phosphate <=> beta-D-Fructose 6-phosphate (R02740, EC 5.3.1.9). Catalysed by glucose-6-phosphate isomerase: Gpi (122097577).
  alpha-D-Glucose 6-phosphate <=> D-Fructose 6-phosphate (R13199, EC 5.3.1.9). Catalysed by glucose-6-phosphate isomerase: Gpi.
  GDP-L-fucose <=> GDP-4-dehydro-6-deoxy-D-mannose. GDP-L-fucose + NADP+ <=> GDP-4-dehydro-6-deoxy-D-mannose + NADPH + H+ (R05692, EC 1.1.1.271). Catalysed by GDP-L-fucose synthase: Gfus (122098893).
  D-Fructose => D-Fructose 6-phosphate. ATP + D-Fructose <=> ADP + D-Fructose 6-phosphate (R00760, EC 2.7.1.1). Catalysed by hexokinase: Hk3, Hk1, Hkdc1, 122098737, Hk2.
  N-Acetyl-D-galactosamine => N-Acetyl-alpha-D-galactosamine 1-phosphate. N-Acetyl-D-galactosamine + ATP <=> N-Acetyl-alpha-D-galactosamine 1-phosphate + ADP (R08967, EC 2.7.1.157). Catalysed by N-acetylgalactosamine kinase: Galk2 (122114690).

Other genes on the map:
  Nans (122121805): sialic acid synthase [K05304; EC 2.5.1.56, 2.5.1.57, 2.5.1.132]
  Nanp (122096050): N-acylneuraminate-9-phosphatase isoform X1 [K01097; EC 3.1.3.29]
  Npl (122103732): N-acetylneuraminate lyase [K01639; EC 4.1.3.3]
  Cmas (122102254): N-acylneuraminate cytidylyltransferase [K21749; EC 2.7.7.43, 2.7.7.92]
  122111107: cytidine monophosphate-N-acetylneuraminic acid hydroxylase isoform X1 [K08080; EC 1.14.18.2]
  Cyb5r5 (122099133): NADH-cytochrome b5 reductase-like isoform X1 [K00326; EC 1.6.2.2]
  122123623: NADH-cytochrome b5 reductase 3 [K00326; EC 1.6.2.2]
  122100762: cytochrome b5 reductase 4 isoform X1 [K00326; EC 1.6.2.2]
  122109713: NADH-cytochrome b5 reductase 1 [K00326; EC 1.6.2.2]
  122117762: NADH-cytochrome b5 reductase 2 [K00326; EC 1.6.2.2]
  Gmds (122108432): GDP-mannose 4,6 dehydratase [K01711; EC 4.2.1.47]

Compounds on the reference map, across all species:
UDP-glucose; D-Glucose; UDP-N-acetyl-alpha-D-glucosamine; UDP-alpha-D-galactose; D-Fructose 6-phosphate; D-Fructose; GDP-mannose; D-Glucose 1-phosphate; CMP-N-acetylneuraminate; N-Acetyl-D-glucosamine; D-Mannose; UDP-glucuronate; D-Xylose; UDP-D-xylose; D-Glucuronate; UDP-N-acetyl-D-galactosamine; D-Arabinose; L-Arabinose; alpha-D-Glucose; N-Acetylneuraminate; D-Mannose 6-phosphate; GDP-L-fucose; D-Glucosamine; D-Galacturonate; D-Glucosamine 6-phosphate; N-Acetyl-D-glucosamine 6-phosphate; GDP-glucose; alpha-D-Galactose 1-phosphate; Chitin; ADP-glucose; CDP-glucose; UDP-D-galacturonate; D-Mannose 1-phosphate; N-Acetyl-D-mannosamine; alpha-D-Glucose 6-phosphate; Pectin; Chitosan; UDP-L-arabinose; GDP-D-mannuronate; alpha-D-Galactose; Ferricytochrome b5; Ferrocytochrome b5; L-Fucose; UDP-N-acetylmuramate; N-Acetyl-D-galactosamine; UDP-N-acetyl-D-mannosamine; CDP-4-dehydro-6-deoxy-D-glucose; GDP-4-dehydro-6-deoxy-D-mannose; UDP-apiose; Chitobiose; CDP-abequose; UDP-L-rhamnose; GDP-L-galactose; 1,4-beta-D-Xylan; Arabinan; N-Acetylmuramate; GDP-6-deoxy-D-talose; L-Fucose 1-phosphate; GDP-6-deoxy-D-mannose; N-Glycoloyl-neuraminate; CDP-3,6-dideoxy-D-glucose; CDP-3,6-dideoxy-D-mannose; CMP-N-glycoloylneuraminate; UDP-alpha-D-galactofuranose; beta-L-Arabinose 1-phosphate; 1-Phospho-alpha-D-galacturonate; UDP-4-dehydro-6-deoxy-D-glucose; N-Acetyl-D-mannosamine 6-phosphate; CDP-4-dehydro-3,6-dideoxy-D-glucose; N-Acetyl-alpha-D-glucosamine 1-phosphate; UDP-N-acetyl-2-amino-2-deoxy-D-glucuronate; UDP-2-acetamido-4-dehydro-2,6-dideoxyglucose; UDP-2-acetamido-4-amino-2,4,6-trideoxy-alpha-D-glucose; UDP-N-acetyl-3-(1-carboxyvinyl)-D-glucosamine; D-Glucuronate 1-phosphate; D-Glucosaminide; alpha-D-Glucosamine 1-phosphate; UDP-N-acetyl-D-mannosaminouronate; N-Acetylneuraminate 9-phosphate; D-Galactosamine 6-phosphate; UDP-6-sulfoquinovose; UDP-N-acetyl-D-galactosaminuronic acid; GDP-L-gulose; UDP-L-Ara4N; UDP-L-Ara4FN; UDP-L-Ara4O; Undecaprenyl phosphate alpha-L-Ara4FN; Undecaprenyl phosphate alpha-L-Ara4N; alpha-D-Arabinopyranose 1-phosphate; N-Acetylmuramic acid 6-phosphate; GDP-D-arabinopyranose; CDP-4-dehydro-3,6-dideoxy-D-glucose epimer; CDP-ascarylose; UDP-4-keto-rhamnose; N-Acetyl-alpha-D-galactosamine 1-phosphate; UDP-L-arabinofuranose; UDP-2,3-diacetamido-2,3-dideoxy-alpha-D-glucuronate; UDP-2,3-diacetamido-2,3-dideoxy-alpha-D-mannuronate; 1,6-Anhydro-N-acetyl-beta-muramate; UDP-2-acetamido-2,6-dideoxy-beta-L-arabino-hexos-4-ulose; UDP-4-amino-4,6-dideoxy-N-acetyl-beta-L-altrosamine; UDP-2,4-bis(acetamido)-2,4,6-trideoxy-beta-L-altropyranose; 2,4-Bis(acetamido)-2,4,6-trideoxy-beta-L-altropyranose; Pseudaminic acid; CMP-pseudaminic acid; UDP-N,N'-diacetylbacillosamine; UDP-2-acetamido-3-amino-2,3-dideoxy-alpha-D-glucuronate; UDP-2-acetamido-2-deoxy-alpha-D-ribo-hex-3-uluronate; N,N'-Diacetyllegionaminate; CMP-N,N'-diacetyllegionaminate; 2,4-Diacetamido-2,4,6-trideoxy-D-mannopyranose; GDP-4-amino-4,6-dideoxy-alpha-D-mannose; GDP-4-acetamido-4,6-dideoxy-alpha-D-mannose; 3-Deoxy-D-glycero-D-galacto-non-2-ulopyranosonate; N-Acetylmuramic acid alpha-1-phosphate; 3-Deoxy-D-glycero-D-galacto-non-2-ulopyranosonate 9-phosphate; CMP-3-deoxy-D-glycero-D-galacto-non-2-ulopyranosonate; alpha-D-Galactosamine 1-phosphate

This pathway is Amino sugar and nucleotide sugar metabolism - Dipodomys spectabilis (banner-tailed kangaroo rat).
KEGG pathway dsp00520
Class: Metabolism > Carbohydrate metabolism

Modules complete in this genome:
  UDP-Glc biosynthesis, Glc => UDP-Glc (M00549)
  UDP-Gal biosynthesis, Gal => UDP-Gal (M00554)
  UDP-GlcNAc biosynthesis, eukaryotes, Fru-6P => UDP-GlcNAc (M00892)
  UDP-GlcNAc biosynthesis, GlcNAc => UDP-GlcNAc (M01003)
  GDP-Man biosynthesis, Man => GDP-Man (M01015)
  GDP-L-Fuc biosynthesis, L-Fuc => GDP-L-Fuc (M01001)
  GDP-Man biosynthesis, Fru-6P => GDP-Man (M01000)

Related pathways:
  Glycolysis / Gluconeogenesis; Pentose and glucuronate interconversions; Fructose and mannose metabolism; Galactose metabolism; Ascorbate and aldarate metabolism; Starch and sucrose metabolism; N-Glycan biosynthesis; Neomycin, kanamycin and gentamicin biosynthesis
